Ubiquinone biosynthesis in Phyllobacterium pellucidum

Class: Cofactor biosynthesis. Proteins placed by automatic annotation (unreviewed entries).

Member: 4-hydroxybenzoate polyprenyltransferase (EC 2.5.1.39). Genes: ubiA (HQ945_03675, A0A849VMT9)
  all-trans-octaprenyl diphosphate + 4-hydroxybenzoate = 4-hydroxy-3-(all-trans-octaprenyl)benzoate + diphosphate [RHEA:27782]
Member: 2-methoxy-6-polyprenyl-1,4-benzoquinol methylase (EC 2.1.1.201); demethylmenaquinone methyltransferase (EC 2.1.1.163). Genes: ubiE (HQ945_07385, A0A849VPY0)
  a 2-methoxy-6-(all-trans-polyprenyl)benzene-1,4-diol + S-adenosyl-L-methionine = a 5-methoxy-2-methyl-3-(all-trans-polyprenyl)benzene-1,4-diol + S-adenosyl-L-homocysteine + H(+) [RHEA:28286]
  a 2-demethylmenaquinol + S-adenosyl-L-methionine = a menaquinol + S-adenosyl-L-homocysteine + H(+) [RHEA:42640]
Member: 3-demethylubiquinol 3-O-methyltransferase (EC 2.1.1.64); 2-polyprenyl-6-hydroxyphenol methylase (EC 2.1.1.222). Genes: ubiG (HQ945_13285, A0A849VW83)
  a 3-demethylubiquinol + S-adenosyl-L-methionine = a ubiquinol + S-adenosyl-L-homocysteine + H(+) [RHEA:44380]
  a 3-(all-trans-polyprenyl)benzene-1,2-diol + S-adenosyl-L-methionine = a 2-methoxy-6-(all-trans-polyprenyl)phenol + S-adenosyl-L-homocysteine + H(+) [RHEA:31411]
Other members. Genes: HQ945_15310 (A0A849VRJ1), ubiB (HQ945_07380, A0A849VT73), HQ945_21865 (A0A849W1F9)
